Glutamate metabolism in Parapedobacter composti DSM 22900
Subsystem of EMBL GEMs Parapedobacter composti DSM 22900, a genome-scale metabolic model of Parapedobacter composti DSM 22900. It holds 6 reactions and 7 genes.
The model file names no subsystems; reactions are grouped by the subsystem or pathway that their identifiers have in BiGG, VMH, KEGG or MetaCyc, so a group may be only a fragment of its pathway.

1. Glutaminase, EC 6.3.5.5
   L-Glutamine + H2O -> L-Glutamate + Ammonium  (periplasm)
   Genes: WP_090974172.1

2. Glutamine synthetase, EC 6.3.1.2
   ATP + L-Glutamate + Ammonium -> ADP + L-Glutamine + H+ + Phosphate  (cytosol)
   Genes: WP_090974814.1

3. Glutaminase, EC 6.3.5.5
   L-Glutamine + H2O -> L-Glutamate + Ammonium  (cytosol)
   Genes: WP_090972674.1

4. Glutamate dehydrogenase  NAD, EC 1.4.1.4
   L-Glutamate + H2O + Nicotinamide adenine dinucleotide -> 2-Oxoglutarate + H+ + Nicotinamide adenine dinucleotide - reduced + Ammonium  (cytosol)
   Genes: WP_090970975.1 or WP_090972408.1

5. Glutamate dehydrogenase (NADP), EC 1.4.1.4
   L-Glutamate + H2O + Nicotinamide adenine dinucleotide phosphate <-> 2-Oxoglutarate + H+ + Nicotinamide adenine dinucleotide phosphate - reduced + Ammonium  (cytosol)
   Genes: WP_090970975.1 or WP_090972408.1

6. Glutamate synthase (NADPH), EC 1.4.1.13
   2-Oxoglutarate + L-Glutamine + H+ + Nicotinamide adenine dinucleotide phosphate - reduced -> 2 L-Glutamate + Nicotinamide adenine dinucleotide phosphate  (cytosol)
   Genes: WP_090973368.1 and WP_090973369.1

Genes: WP_090974814.1, WP_090970975.1, WP_090972408.1, WP_090972674.1, WP_090974172.1, WP_090973368.1, WP_090973369.1